Organism: Atlantibacter hermannii NBRC 105704. Proteins placed by automatic annotation (unreviewed entries).

Sub-pathway: dTMP from thymine
Step 1 of 2: thymidine phosphorylase (EC 2.4.2.4); pyrimidine-nucleoside phosphorylase (EC 2.4.2.2). Genes: deoA (EH105704_14_00070, H5V5P7)
  thymidine + phosphate = 2-deoxy-alpha-D-ribose 1-phosphate + thymine [RHEA:16037]

Pathway: dTMP biosynthesis via salvage pathway (pyrimidine metabolism) in Atlantibacter hermannii NBRC 105704.
